MapMan bin: RNA processing > messenger ribonucleoparticle (mRNP) export > mRNP remodeling > LOS4 helicase-regulatory factor (GLE1)
Species: Oryza alta
Database: MapMan bin assignment (PLAZA 5.0)
Identifier: 16.10.3.2
Parent bin: RNA processing > messenger ribonucleoparticle (mRNP) export > mRNP remodeling

Genes assigned to this bin (2):
- GWHGAZTO019343
- GWHGAZTO070968
